3,4',5-trihydroxystilbene biosynthesis in Erythranthe guttata

Class: Phytoalexin biosynthesis. Proteins placed by automatic annotation (unreviewed entries).

Sub-pathway: 3,4',5-trihydroxystilbene from trans-4-coumarate
Step 1 of 2: 4-coumarate--CoA ligase (EC 6.2.1.12). Genes: MIMGU_mgv1a006528mg (A0A022Q3N7)
  (E)-4-coumarate + ATP + CoA = (E)-4-coumaroyl-CoA + AMP + diphosphate [RHEA:19641]
Step 1 of 2: 4-coumarate--CoA ligase (EC 6.2.1.12). Genes: MIMGU_mgv1a004048mg (A0A022PZM0)
  (E)-4-coumarate + ATP + CoA = (E)-4-coumaroyl-CoA + AMP + diphosphate [RHEA:19641]
  (E)-4-coumarate + ATP + H(+) = (E)-4-coumaroyl-AMP + diphosphate [RHEA:72419]
  (E)-4-coumaroyl-AMP + CoA = (E)-4-coumaroyl-CoA + AMP + H(+) [RHEA:72423]
Step 1 of 2: 4-coumarate--CoA ligase (EC 6.2.1.12). Genes: MIMGU_mgv1a004046mg (A0A022QBD7), MIMGU_mgv1a004106mg (A0A022RPR2)
  (E)-4-coumarate + ATP + CoA = (E)-4-coumaroyl-CoA + AMP + diphosphate [RHEA:19641]
  (E)-4-coumaroyl-AMP + CoA = (E)-4-coumaroyl-CoA + AMP + H(+) [RHEA:72423]
  (E)-4-coumarate + ATP + H(+) = (E)-4-coumaroyl-AMP + diphosphate [RHEA:72419]

Not placed at a step:
Member: long-chain-fatty-acid--CoA ligase (EC 6.2.1.3). Genes: MIMGU_mgv1a0021142mg (A0A022Q6U7), MIMGU_mgv1a002244mg (A0A022Q6Y7), MIMGU_mgv1a002558mg (A0A022QWF6), MIMGU_mgv1a002253mg (A0A022R5E7), MIMGU_mgv1a002552mg (A0A022RBV9), MIMGU_mgv1a002077mg (A0A022RT52)
  a long-chain fatty acid + ATP + CoA = a long-chain fatty acyl-CoA + AMP + diphosphate [RHEA:15421]
Member: acetate--CoA ligase (EC 6.2.1.1). Genes: MIMGU_mgv1a001346mg (A0A022QWC1)
  acetate + ATP + CoA = acetyl-CoA + AMP + diphosphate [RHEA:23176]
Other members. Genes: MIMGU_mgv1a004091mg (A0A022PR31), MIMGU_mgv1a003887mg (A0A022PTG6), MIMGU_mgv1a000034mg (A0A022PUW1), MIMGU_mgv1a003643mg (A0A022PZR4), MIMGU_mgv1a003128mg (A0A022Q4Q0), MIMGU_mgv1a004128mg (A0A022Q540), MIMGU_mgv1a003608mg (A0A022Q784), MIMGU_mgv1a0196451mg (A0A022Q952), MIMGU_mgv1a023709mg (A0A022QAH3), MIMGU_mgv1a0267412mg (A0A022QBS3), MIMGU_mgv1a003760mg (A0A022QCV8), MIMGU_mgv1a018177mg (A0A022QE88), MIMGU_mgv1a019009mg (A0A022QEH0), MIMGU_mgv1a003993mg (A0A022QGP5), MIMGU_mgv1a001985mg (A0A022QUF6), MIMGU_mgv1a002873mg (A0A022QUV1), MIMGU_mgv1a019706mg (A0A022QYQ5), MIMGU_mgv1a004102mg (A0A022R3R5), MIMGU_mgv1a003358mg (A0A022R572), MIMGU_mgv1a004002mg (A0A022R994), MIMGU_mgv1a002035mg (A0A022RD36), MIMGU_mgv1a024610mg (A0A022RLN9), MIMGU_mgv1a0007031mg (A0A022RQF8), MIMGU_mgv1a004025mg (A0A022RRD0), MIMGU_mgv1a003907mg (A0A022RT43), MIMGU_mgv1a003734mg (A0A022RZE7), MIMGU_mgv1a021307mg (A0A022S304), MIMGU_mgv1a003211mg (A0A022S5Y2)
